A KEGG organism pathway
Organism: Xanthomonas dyei (Prokaryotes > Bacteria > other Gammaproteobacteria > Xanthomonas)
Derived from the reference map by orthology, which does not show that the pathway is active here.

[Reaction sequence 1]
1) Acetyl-CoA + Oxaloacetate <=> Citrate. Citrate + CoA <=> Acetyl-CoA + H2O + Oxaloacetate (R00351, EC 2.3.3.1). Catalysed by citrate synthase: NYR95_17730.
2) Citrate <=> Isocitrate. Citrate <=> cis-Aconitate + H2O (R01325, EC 4.2.1.3). Catalysed by aconitate hydratase: acnA (NYR95_10870); aconitate hydratase 2 / 2-methylisocitrate dehydratase: acnB (NYR95_10885). Then: Isocitrate <=> cis-Aconitate + H2O (R01900, EC 4.2.1.3). Catalysed by aconitate hydratase: acnA; aconitate hydratase 2 / 2-methylisocitrate dehydratase: acnB. Alternatively: Citrate <=> Isocitrate (R01324, EC 4.2.1.3). Catalysed by aconitate hydratase: acnA; aconitate hydratase 2 / 2-methylisocitrate dehydratase: acnB.
3) Isocitrate => 2-Oxoglutarate. Isocitrate + NADP+ <=> Oxalosuccinate + NADPH + H+ (R01899, EC 1.1.1.42). Catalysed by isocitrate dehydrogenase: NYR95_20315. Then: Oxalosuccinate <=> 2-Oxoglutarate + CO2 (R00268, EC 1.1.1.42). Catalysed by isocitrate dehydrogenase: NYR95_20315. Alternatively: Isocitrate + NADP+ <=> 2-Oxoglutarate + CO2 + NADPH + H+ (R00267, EC 1.1.1.42). Catalysed by isocitrate dehydrogenase: NYR95_20315. Alternatively: Isocitrate + NAD+ <=> 2-Oxoglutarate + CO2 + NADH + H+ (R00709, EC 1.1.1.41). Catalysed by isocitrate dehydrogenase (NAD+): NYR95_05920.
4) 2-Oxoglutarate + Enzyme N6-(lipoyl)lysine => [Dihydrolipoyllysine-residue succinyltransferase] S-succinyldihydrolipoyllysine. 2-Oxoglutarate + Thiamin diphosphate <=> 3-Carboxy-1-hydroxypropyl-ThPP + CO2 (R00621, EC 1.2.4.2). Catalysed by 2-oxoglutarate dehydrogenase E1 component: NYR95_09125. Then: 3-Carboxy-1-hydroxypropyl-ThPP + Enzyme N6-(lipoyl)lysine <=> [Dihydrolipoyllysine-residue succinyltransferase] S-succinyldihydrolipoyllysine + Thiamin diphosphate (R03316, EC 1.2.4.2). Catalysed by 2-oxoglutarate dehydrogenase E1 component: NYR95_09125. Alternatively: 2-Oxoglutarate + Enzyme N6-(lipoyl)lysine <=> [Dihydrolipoyllysine-residue succinyltransferase] S-succinyldihydrolipoyllysine + CO2 (R01700, EC 1.2.4.2). Catalysed by 2-oxoglutarate dehydrogenase E1 component: NYR95_09125.
5) [Dihydrolipoyllysine-residue succinyltransferase] S-succinyldihydrolipoyllysine <=> Succinyl-CoA + Enzyme N6-(dihydrolipoyl)lysine. Succinyl-CoA + Enzyme N6-(dihydrolipoyl)lysine <=> CoA + [Dihydrolipoyllysine-residue succinyltransferase] S-succinyldihydrolipoyllysine (R02570, EC 2.3.1.61). Catalysed by 2-oxoglutarate dehydrogenase E2 component (dihydrolipoamide succinyltransferase): sucB (NYR95_09120).
6) Enzyme N6-(dihydrolipoyl)lysine <=> Enzyme N6-(lipoyl)lysine. Enzyme N6-(dihydrolipoyl)lysine + NAD+ <=> Enzyme N6-(lipoyl)lysine + NADH + H+ (R07618, EC 1.8.1.4). Catalysed by dihydrolipoyl dehydrogenase: lpdA (NYR95_09115), lpdA (NYR95_19170).
7) Succinyl-CoA <=> Succinate. ATP + Succinate + CoA <=> ADP + Orthophosphate + Succinyl-CoA (R00405, EC 6.2.1.5). Catalysed by succinyl-CoA synthetase alpha subunit: sucD (NYR95_17015); succinyl-CoA synthetase beta subunit: sucC (NYR95_17020).
8) Succinate <=> Fumarate. Quinone + Succinate <=> Hydroquinone + Fumarate (R02164, EC 1.3.5.1). Catalysed by succinate dehydrogenase flavoprotein subunit: sdhA (NYR95_12080); succinate dehydrogenase iron-sulfur subunit: NYR95_12070; succinate dehydrogenase cytochrome b subunit: sdhC (NYR95_12090); succinate dehydrogenase membrane anchor subunit: sdhD (NYR95_12085).
9) Fumarate <=> (S)-Malate. (S)-Malate <=> Fumarate + H2O (R01082, EC 4.2.1.2). Catalysed by fumarate hydratase, class I: NYR95_08850; fumarate hydratase, class II: NYR95_09155.
10) (S)-Malate <=> Oxaloacetate. (S)-Malate + NAD+ <=> Oxaloacetate + NADH + H+ (R00342, EC 1.1.1.37). Catalysed by malate dehydrogenase: NYR95_05715.

[Reaction sequence 2]
1) Pyruvate + Thiamin diphosphate => 2-(alpha-Hydroxyethyl)thiamine diphosphate. Pyruvate + Thiamin diphosphate <=> 2-(alpha-Hydroxyethyl)thiamine diphosphate + CO2 (R00014, EC 1.2.4.1). Catalysed by pyruvate dehydrogenase E1 component: aceE (NYR95_03410).
2) 2-(alpha-Hydroxyethyl)thiamine diphosphate + Enzyme N6-(lipoyl)lysine <=> [Dihydrolipoyllysine-residue acetyltransferase] S-acetyldihydrolipoyllysine + Thiamin diphosphate (R03270, EC 1.2.4.1). Catalysed by pyruvate dehydrogenase E1 component: aceE.
3) [Dihydrolipoyllysine-residue acetyltransferase] S-acetyldihydrolipoyllysine <=> Acetyl-CoA + Enzyme N6-(dihydrolipoyl)lysine. Acetyl-CoA + Enzyme N6-(dihydrolipoyl)lysine <=> CoA + [Dihydrolipoyllysine-residue acetyltransferase] S-acetyldihydrolipoyllysine (R02569, EC 2.3.1.12). Catalysed by pyruvate dehydrogenase E2 component (dihydrolipoyllysine-residue acetyltransferase): NYR95_19180.
- Alternative to steps 1-3: Pyruvate => Acetyl-CoA. Pyruvate + CoA + NAD+ <=> Acetyl-CoA + CO2 + NADH + H+ (R00209, EC 1.2.1.104). Catalysed by pyruvate dehydrogenase E1 component: aceE; dihydrolipoyl dehydrogenase: lpdA; pyruvate dehydrogenase E2 component (dihydrolipoyllysine-residue acetyltransferase): NYR95_19180.
4) Enzyme N6-(dihydrolipoyl)lysine <=> Enzyme N6-(lipoyl)lysine. Reaction R07618 (lpdA), as in step 6 of reaction sequence 1.

Name of this pathway: Citrate cycle (TCA cycle) - Xanthomonas dyei
KEGG pathway xdy00020
Class: Metabolism > Carbohydrate metabolism

[Modules complete in this genome]
- Citrate cycle, first carbon oxidation, oxaloacetate => 2-oxoglutarate (M00010)
- Citrate cycle, second carbon oxidation, 2-oxoglutarate => oxaloacetate (M00011)
- Citrate cycle (TCA cycle, Krebs cycle) (M00009)
- Pyruvate oxidation, pyruvate => acetyl-CoA (M00307)
- Methylcitrate cycle (M00982)
